Dimethylallyl diphosphate biosynthesis in Aspergillus brasiliensis CBS 101740

Class: Isoprenoid biosynthesis. Proteins placed by automatic annotation (unreviewed entries).

Sub-pathway: dimethylallyl diphosphate from isopentenyl diphosphate
Step 1 of 1: isopentenyl-diphosphate Delta-isomerase (EC 5.3.3.2). Genes: ASPBRDRAFT_194409 (A0A1L9UP91)
  isopentenyl diphosphate = dimethylallyl diphosphate [RHEA:23284]
